Organism: Xiphophorus couchianus. Proteins placed by automatic annotation (unreviewed entries).

Member: ribonucleoside-diphosphate reductase (EC 1.17.4.1). Genes: ENSXCOG00000012636.1 (A0A3B5M008)
  a 2'-deoxyribonucleoside 5'-diphosphate + [thioredoxin]-disulfide + H2O = a ribonucleoside 5'-diphosphate + [thioredoxin]-dithiol [RHEA:23252]

Pathway: DNA replication (genetic information processing) in Xiphophorus couchianus.
